Thiamine metabolism in Lelliottia amnigena
Subsystem of Lelliottia_amnigena_S34_bc34__testmultiplegenomes_RAST_fbamodel_SEED_model (TheMEMOLab/SalmonMicrobialGenomeAtlas_SMGA), a genome-scale metabolic model of Lelliottia amnigena. It holds 9 reactions and 7 genes.
The model file names no subsystems; reactions are grouped by the subsystem or pathway that their identifiers have in BiGG, VMH, KEGG or MetaCyc, so a group may be only a fragment of its pathway.

reaction | equation | compartment | EC | gene rule | PMID
rxn02484_c0: ATP:4-amino-5-hydroxymethyl-2-methylpyrimidine 5-phosphotransferase | ATP + Toxopyrimidine -> ADP + H+ + 4-Amino-5-phosphomethyl-2-methylpyrimidine | cytosol_0 | 2.7.1.49 | Lelliottia_amnigena_S34_bc34__testmultiplegenomes.RAST.CDS.2808 | -
rxn03108_c0: ATP:4-amino-2-methyl-5-phosphomethylpyrimidine phosphotransferase | ATP + H+ + 4-Amino-5-phosphomethyl-2-methylpyrimidine -> ADP + 4-Amino-2-methyl-5-diphosphomethylpyrimidine | cytosol_0 | 2.7.4.7 | Lelliottia_amnigena_S34_bc34__testmultiplegenomes.RAST.CDS.2808 | -
rxn02305_c0: 2 methyl 4 amino 5 hydroxymethylpyrimidine diphosphate 4 methyl 5 2 phosphoethyl thiazole 2 methyl 4 aminopyridine 5 methenyltransferase | 4-Methyl-5--2-phosphoethyl-thiazole + 4-Amino-2-methyl-5-diphosphomethylpyrimidine -> PPi + Thiamine phosphate | cytosol_0 | 2.5.1.3 | Lelliottia_amnigena_S34_bc34__testmultiplegenomes.RAST.CDS.5086 | -
rxn00438_c0: ATP:thiamin-phosphate phosphotransferase | ATP + H+ + Thiamine phosphate -> ADP + TPP | cytosol_0 | 2.7.4.16 | Lelliottia_amnigena_S34_bc34__testmultiplegenomes.RAST.CDS.5922 | -
rxn23042_c0: thiamine phosphate diphosphorylase | 2 H+ + 4-Amino-2-methyl-5-diphosphomethylpyrimidine + 2-(2-Carboxy-4-methylthiazol-5-yl)ethyl phosphate -> CO2 + PPi + Thiamine phosphate | cytosol_0 | 2.5.1.3 | Lelliottia_amnigena_S34_bc34__testmultiplegenomes.RAST.CDS.5086 | -
rxn20643_c0: thiC gene name | S-Adenosyl-L-methionine + AIR <-> Formate + L-Methionine + H+ + CO + 4-Amino-5-phosphomethyl-2-methylpyrimidine + 5'-Deoxyadenosine | cytosol_0 | 4.1.99.17 | Lelliottia_amnigena_S34_bc34__testmultiplegenomes.RAST.CDS.5087 | -
rxn03909_c0: 1-Deoxy-D-xylulose-5-phosphate pyruvate-lyase (carboxylating) | Pyruvate + H+ + Glyceraldehyde3-phosphate -> CO2 + 1-deoxy-D-xylulose5-phosphate | cytosol_0 | 2.2.1.7 | Lelliottia_amnigena_S34_bc34__testmultiplegenomes.RAST.CDS.5924 | -
rxn03075_c0: ATP:4-methyl-5-(2-hydroxyethyl)-thiazole 2-phosphotransferase | ATP + 4-Methyl-5--2-hydroxyethyl-thiazole -> ADP + H+ + 4-Methyl-5--2-phosphoethyl-thiazole | cytosol_0 | 2.7.1.50 | Lelliottia_amnigena_S34_bc34__testmultiplegenomes.RAST.CDS.2809 | -
rxn01538_c0: ATP:thiamine phosphotransferase | ATP + Thiamin -> ADP + H+ + Thiamine phosphate | cytosol_0 | 2.7.1.89 | Lelliottia_amnigena_S34_bc34__testmultiplegenomes.RAST.CDS.841 | -

Genes: Lelliottia_amnigena_S34_bc34__testmultiplegenomes.RAST.CDS.5086, Lelliottia_amnigena_S34_bc34__testmultiplegenomes.RAST.CDS.2808, Lelliottia_amnigena_S34_bc34__testmultiplegenomes.RAST.CDS.5924, Lelliottia_amnigena_S34_bc34__testmultiplegenomes.RAST.CDS.2809, Lelliottia_amnigena_S34_bc34__testmultiplegenomes.RAST.CDS.5922, Lelliottia_amnigena_S34_bc34__testmultiplegenomes.RAST.CDS.841, Lelliottia_amnigena_S34_bc34__testmultiplegenomes.RAST.CDS.5087